UDP-N-acetyl-alpha-D-glucosamine biosynthesis in Thioalkalivibrio halophilus

Class: Nucleotide-sugar biosynthesis. Proteins placed by automatic annotation (unreviewed entries).

Sub-pathway: UDP-N-acetyl-alpha-D-glucosamine from N-acetyl-alpha-D-glucosamine 1-phosphate
Step 1 of 1: UDP-N-acetylglucosamine diphosphorylase (EC 2.7.7.23); glucosamine-1-phosphate N-acetyltransferase (EC 2.3.1.157). Genes: glmU (B1A74_09365, A0A1V2ZXH2)
  N-acetyl-alpha-D-glucosamine 1-phosphate + UTP + H(+) = UDP-N-acetyl-alpha-D-glucosamine + diphosphate [RHEA:13509]
  alpha-D-glucosamine 1-phosphate + acetyl-CoA = N-acetyl-alpha-D-glucosamine 1-phosphate + CoA + H(+) [RHEA:13725]
